Organism: Microcebus murinus. Proteins placed by automatic annotation (unreviewed entries).

Sub-pathway: 7,8-dihydroneopterin triphosphate from GTP
Step 1 of 1: GTP cyclohydrolase I (EC 3.5.4.16). Genes: GCH1 (A0A8C5XET7)
  GTP + H2O = 7,8-dihydroneopterin 3'-triphosphate + formate + H(+) [RHEA:17473]

Pathway: 7,8-dihydroneopterin triphosphate biosynthesis (cofactor biosynthesis) in Microcebus murinus.
